Organism: Olea europaea
Source: MapMan bin assignment (PLAZA 5.0)

Genes assigned to this bin (5):
Oeu013350.1 Oeu013351.1 Oeu049789.1 Oeu061536.1 Oeu061810.1

MapMan bin: Amino acid metabolism > biosynthesis > pyruvate family > pyruvate-derived amino acids > valine/leucine/isoleucine aminotransferase
Identifier: 4.1.3.2.4
Parent bin: Amino acid metabolism > biosynthesis > pyruvate family > pyruvate-derived amino acids
